Pathway: Glycosphingolipid biosynthesis - lacto and neolacto series - Chrysoperla carnea
KEGG pathway ccrn00601
Organism: Chrysoperla carnea (Eukaryotes > Animals > Insects > other Insecta)
The steps and any description are KEGG's general ones. This genome's genes are matched to them by orthology.
Class: Metabolism > Glycan biosynthesis and metabolism

## Reactions
* Lc3Cer => Lc4Cer. UDP-D-galactose + Lc3Cer <=> UDP + Lc4Cer (R06006, EC 2.4.1.86). Catalysed by beta-1,3-galactosyltransferase 1: 123300160.
* Paragloboside => IV4Gala-nLc4-Cer. UDP-D-galactose + Paragloboside <=> UDP + IV4Gala-nLc4-Cer (R11375, EC 2.4.1.228). Catalysed by lactosylceramide 4-alpha-galactosyltransferase: 123295714.
